Organism: Brassica oleracea
Source: MapMan bin assignment (PLAZA 5.0)

Genes assigned to this bin (1):
- BolC2t06788H

MapMan bin: Secondary metabolism > phenolics > flavonoid biosynthesis > flavonol glycosides > flavonol-3-O-rhamnosyltransferase
Identifier: 9.2.2.7.2
Parent bin: Secondary metabolism > phenolics > flavonoid biosynthesis > flavonol glycosides
